Organism: Homo sapiens

Predicted complexes listed under this subunit:
1. [this subunit], P2RY8 [hu.MAP]
2. CHRM3, [this subunit] [hu.MAP3]
3. CHRM3, [this subunit], ATP1B4 [hu.MAP2]
4. ATP1A2, [this subunit], P2RY8 [hu.MAP2]
5. CHRM3, [this subunit], IZUMO1 [hu.MAP3]
6. [this subunit], ATP1B4 [hu.MAP, hu.MAP2]
7. ATP2C2, CHRM3, [this subunit], C5orf24 [hu.MAP3]
8. CHRM3, [this subunit], PGAP6, NOCT, ATP1B4 [hu.MAP2]

Subunit: ATP1A4